Organism: Marchantia polymorpha
Source: MpolymorphaCyc enzyme list, placed on PMN pathways by enzyme name (computationally predicted pathway/genome database)

Reaction steps:
1. prenyl diphosphate <=> 3-methylbut-3-en-1-yl diphosphate (EC 5.3.3.2)
   enzyme: isopentenyl-diphosphate Delta-isomerase, encoded by Mapoly0066s0080, Mapoly0059s0059
2. prenyl diphosphate + 3-methylbut-3-en-1-yl diphosphate => geranyl diphosphate + diphosphate (EC 2.5.1.1)
   enzyme: geranyl diphosphate synthase, encoded by Mapoly0043s0003, Mapoly0024s0031, Mapoly0142s0037, Mapoly0142s0042
3. geranyl diphosphate + 3-methylbut-3-en-1-yl diphosphate => (2E,6E)-farnesyl diphosphate + diphosphate (EC 2.5.1.10)
   enzyme: farnesyl diphosphate synthase, encoded by Mapoly0024s0031
   follows step 1
4. (2E,6E)-farnesyl diphosphate + 3-methylbut-3-en-1-yl diphosphate => geranylgeranyl diphosphate + diphosphate (EC 2.5.1.29)
   enzyme: geranylgeranyl diphosphate synthase, encoded by Mapoly0058s0102, Mapoly0026s0044
5. H+ + pyruvate + D-glyceraldehyde 3-phosphate => 1-deoxy-D-xylulose 5-phosphate + CO2 (EC 2.2.1.7)
   enzyme: 1-deoxy-D-xylulose-5-phosphate synthase, encoded by Mapoly0070s0009, Mapoly0015s0196
6. 1-deoxy-D-xylulose 5-phosphate + NADPH + H+ => 2-C-methyl-D-erythritol 4-phosphate + NADP+ (EC 1.1.1.267)
   enzyme: 1-deoxy-D-xylulose 5-phosphate reductoisomerase, encoded by Mapoly0064s0074, Mapoly0034s0078
7. H+ + 2-C-methyl-D-erythritol 4-phosphate + CTP => 4-(cytidine 5'-diphospho)-2-C-methyl-D-erythritol + diphosphate (EC 2.7.7.60)
   enzyme: 2-C-methyl-D-erythritol 4-phosphate cytidylyltransferase, encoded by Mapoly0006s0146
8. 4-(cytidine 5'-diphospho)-2-C-methyl-D-erythritol + ATP => H+ + 2-phospho-4-(cytidine 5'-diphospho)-2-C-methyl-D-erythritol + ADP (EC 2.7.1.148)
   enzyme: 4-(cytidine 5'-diphospho)-2-C-methyl-D-erythritol kinase, encoded by Mapoly0033s0031
9. 2-phospho-4-(cytidine 5'-diphospho)-2-C-methyl-D-erythritol => 2-C-methyl-D-erythritol-2,4-cyclodiphosphate + CMP (EC 4.6.1.12)
   enzyme: 2-C-methyl-D-erythritol 2,4-cyclodiphosphate synthase, encoded by Mapoly0107s0035
10. 2-C-methyl-D-erythritol-2,4-cyclodiphosphate + a reduced flavodoxin => (E)-4-hydroxy-3-methylbut-2-en-1-yl diphosphate + an oxidized flavodoxin + H2O + H+ (EC 1.17.7.3)
   no enzyme is linked to this step in the database
11. (E)-4-hydroxy-3-methylbut-2-en-1-yl diphosphate + 2 reduced ferredoxin [iron-sulfur] cluster + 2 H+ => 3-methylbut-3-en-1-yl diphosphate + 2 oxidized ferredoxin [iron-sulfur] cluster + H2O (EC 1.17.7.4)
   enzyme: isopentenyl-diphosphate:NAD(P)+ oxidoreductase, encoded by Mapoly0048s0083
12. (E)-4-hydroxy-3-methylbut-2-en-1-yl diphosphate + 2 reduced ferredoxin [iron-sulfur] cluster + 2 H+ => prenyl diphosphate + 2 oxidized ferredoxin [iron-sulfur] cluster + H2O (EC 1.17.7.4)
   enzyme: dimethylallyl-diphosphate:NAD(P)+ oxidoreductase, encoded by Mapoly0048s0083
   follows step 10

Genes (16): Mapoly0066s0080, Mapoly0059s0059, Mapoly0043s0003, Mapoly0024s0031, Mapoly0142s0037, Mapoly0142s0042, Mapoly0058s0102, Mapoly0026s0044, Mapoly0070s0009, Mapoly0015s0196, Mapoly0064s0074, Mapoly0034s0078, Mapoly0006s0146, Mapoly0033s0031, Mapoly0107s0035, Mapoly0048s0083

Pathway name: superpathway of geranylgeranyl diphosphate biosynthesis II (via MEP)

Identifier: PWY-5121
Synonyms: GGPP biosynthesis II (plastidic)
Pathway class: Diterpenoid Biosynthesis; Geranylgeranyl Diphosphate Biosynthesis
Sub-pathways: geranylgeranyl diphosphate biosynthesis; trans, trans-farnesyl diphosphate biosynthesis; methylerythritol phosphate pathway I
Evidence in the reference record: computational

Summary (from the reference record of this pathway):
Geranylgeranyl diphosphate (also known as geranylgeranyl pyrophosphate, or GGPP) is a crucial compound involved in the biosynthesis of a number of classes of metabolites and geranylgeranyl diphosphate is also used in posttranslational modifications of proteins (geranylgeranylation) which is important for membrane adhesion as well as the function of some proteins [PMID 11500541, 16183844]. In Arabidopsis, GGPP can be made in the cytosol, via mevalonate (shown in superpathway of geranylgeranyldiphosphate biosynthesis I (via mevalonate)) or in the plastid, via MEP, (depicted in this pathway). The GGPP made in these different locations has different fates. In plants, cytosolic GGPP is mainly used in the geranylgeranylation of proteins [PMID 12427975]. The GGPP synthesized in the plastids is an intermediate in the biosynthesis of essentail compounds such as chlorophylls, carotenoids, tocopherols, plastoquinones, and gibberellins [PMID 12427975], as well as a variety of secondary metabolites. GGPP may be synthesized from (2E,6E)-farnesyl diphosphate either by dedicated enzymes, such as the farnesyltranstransferase of Saccharomyces cerevisiae S288C, or by the action of polyprenyl transferases such as the solanesyl diphosphate synthase from Rhodobacter capsulatus or octaprenyl diphosphate synthase from Escherichia coli K12. It should be noted that the building blocks for (2E,6E)-farnesyl diphosphate are synthesized in different organisms by different pathways. While most eukaryotes and some bacteria use the mevalonate pathway I, most bacteria, as well as green algae utilize the methylerythritol phosphate pathway I (as described in the two superpathways superpathway of geranylgeranyldiphosphate biosynthesis I (via mevalonate) and superpathway of geranylgeranyl diphosphate biosynthesis II (via MEP)).
